Organism: Actinosynnema mirum DSM 43827, genome GCF_000023245.1 (Actinomycetota); 10 of 11 orthologous groups of one pathway present.

- IlvA, Threonine deaminase (COG1171; EC 4.3.1.19): AMIR_RS02050 (WP_012783035.1, 315 aa), AMIR_RS13925 (WP_015801605.1, 302 aa), AMIR_RS17855 (WP_015802360.1, 469 aa), AMIR_RS23050 (WP_015803352.1, 315 aa)
- IlvB, Acetolactate synthase large subunit (COG0028; EC 2.2.1.6): AMIR_RS14235 (WP_015801664.1, 574 aa), AMIR_RS16855 (WP_015802164.1, 586 aa), AMIR_RS24145 (WP_015803572.1, 556 aa), AMIR_RS29845 (WP_015804713.1, 611 aa)
- IlvH, Acetolactate synthase small subunit (COG0440; EC 2.2.1.6): AMIR_RS29840 (WP_015804712.1, 168 aa)
- IlvC, Ketol-acid reductoisomerase (COG0059; EC 1.1.1.86): AMIR_RS29835 (WP_015804711.1, 337 aa)
- IlvD, Dihydroxyacid dehydratase (COG0129; EC 4.2.1.9): AMIR_RS07130 (WP_015800265.1, 623 aa), AMIR_RS29860 (WP_015804716.1, 614 aa)
- LeuA, Isopropylmalate synthase (COG0119; EC 2.3.3.13): AMIR_RS01095 (WP_012782847.1, 598 aa), AMIR_RS29810 (WP_015804705.1, 537 aa), AMIR_RS31655 (WP_015805071.1, 309 aa)
- LeuC, 3-isopropylmalate dehydratase large subunit (COG0065; EC 4.2.1.33): AMIR_RS29760 (WP_015804698.1, 472 aa)
- LeuD, 3-isopropylmalate dehydratase small subunit (COG0066; EC 4.2.1.33): AMIR_RS29755 (WP_015804697.1, 200 aa)
- IlvE, Branched-chain amino acid aminotransferase (COG0115; EC 2.6.1.42): AMIR_RS00935 (WP_012782818.1, 259 aa), AMIR_RS06800 (WP_015800198.1, 367 aa), AMIR_RS11335 (WP_015801089.1, 248 aa), AMIR_RS24385 (WP_015803622.1, 296 aa), AMIR_RS33870 (WP_015805508.1, 280 aa)
- AspB, Alanine aminotransferase (COG0436; EC 2.6.1.2): AMIR_RS03870 (WP_012783395.1, 363 aa), AMIR_RS13460 (WP_015801515.1, 419 aa), AMIR_RS32905 (WP_015805318.1, 413 aa), AMIR_RS33575 (WP_041837192.1, 390 aa), AMIR_RS34180 (WP_015805569.1, 388 aa)
Not found in this genome: TyrB (COG1448)

Pathway or system: Isoleucine, leucine, valine biosynthesis.
